# Sphingolipid signaling pathway - Perognathus longimembris pacificus (Pacific pocket mouse)
KEGG pathway plop04071
Organism: Perognathus longimembris pacificus (Pacific pocket mouse) (Eukaryotes > Animals > Mammals > Rodents)
Projected from a reference pathway through KEGG orthologs, so not all of it need apply to this organism.
Class: Environmental Information Processing > Signal transduction

Interactions and regulation (reference wiring, genes placed by orthology)
  Nsmaf activates Smpd2.
  Tradd activates Traf2.
  Traf2 indirectly activates Sphk2/Sphk1.
  Peroxynitrite indirectly activates Smpd1.
  Adenosine activates Adora1/Bdkrb2/Oprd1.
  Adora1/Bdkrb2/Oprd1 activates Gnai2/Gnai1/Gnai3.
  Gnai2/Gnai1/Gnai3 activates Plcb2 group (Plcb2, Plcb4, Plcb1, Plcb3).
  Plcb2 group indirectly activates Prkce.
  Prkce activates Sphk2/Sphk1.
  Fcer1a/Ms4a2/Fcer1g binds Fyn.
  Fyn activates Gab2.
  Gab2 activates Pik3cb group (Pik3cb, Pik3ca, Pik3cd, Pik3r2, Pik3r3, Pik3r1).
  Pik3cb group activates Phosphatidylinositol-3,4,5-trisphosphate.
  Phosphatidylinositol-3,4,5-trisphosphate activates Pld1/Pld2.
  Pld1/Pld2 activates Sphk2/Sphk1.
  N-Acylsphingosine activates Ctsd, Map3k5, Prkcz and Ppp2cb group (Ppp2cb, Ppp2ca, Ppp2r1a, Ppp2r1b, Ppp2r2a, Ppp2r2b, Ppp2r2d, Ppp2r2c, Ppp2r3a, Ppp2r3c, Ppp2r5d, Ppp2r5a, Ppp2r5b, Ppp2r5e, Ppp2r5c).
  Map3k5 activates Mapk9/Mapk8/Mapk10 and Mapk13 group (Mapk13, Mapk14, Mapk11, Mapk12).
  Mapk13 group indirectly activates Bax.
  Mapk13 group inhibits Akt2 group (Akt2, Akt3, Akt1, 125363440 [AKT]).
  Akt2 group activates Bcl2.
  Bcl2 binds Tp53.
  Mapk9/Mapk8/Mapk10 indirectly activates Bax.
  Ctsd indirectly activates Bid.
  Bid activates Bax.
  Prkcz inhibits Akt2 group.
  Ppp2cb group inhibits Akt2 group and Bcl2 by dephosphorylation.
  Kng1 activates Adora1/Bdkrb2/Oprd1.
  Mapk3/Mapk1 activates Sphk2/Sphk1.
  Sphingosine 1-phosphate activates S1pr1, S1pr2, S1pr3, S1pr4 and S1pr5.
  S1pr2 activates Gnai2/Gnai1/Gnai3, Gnaq and Gna12/Gna13.
  Gnai2/Gnai1/Gnai3 activates Hras/Kras/Nras and Pik3cb group.
  Hras/Kras/Nras activates Raf1.
  Raf1 activates Map2k1/Map2k2 by phosphorylation.
  Map2k1/Map2k2 activates Mapk3/Mapk1 by phosphorylation.
  Pik3cb group activates Rac1 group (Rac1, Rac2, Rac3, 125343037 [RAC1]).
  Phosphatidylinositol-3,4,5-trisphosphate activates Pdpk1.
  Pdpk1 activates Akt2 group.
  Akt2 group activates Nos3 by phosphorylation.
  Nos3 activates Nitric oxide.
  Plcb2 group activates D-myo-Inositol 1,4,5-trisphosphate and Diacylglycerol.
  Diacylglycerol activates Prkca/Prkcb/Prkcg.
  Gnaq activates Plcb2 group.
  Gna12/Gna13 activates Rhoa/125347858 [RHOA]/125367464 [RHOA].
  Rhoa/125347858 [RHOA]/125367464 [RHOA] activates Rock1/Rock2.
  Rock1/Rock2 activates Pten and Nfkb1/Rela.
  S1pr1 activates Gnai2/Gnai1/Gnai3.
  S1pr5 activates Gnai2/Gnai1/Gnai3 and Gna12/Gna13.
  S1pr3 activates Gnai2/Gnai1/Gnai3, Gnaq and Gna12/Gna13.
  S1pr4 activates Gnai2/Gnai1/Gnai3 and Gna12/Gna13.

Genes
  Sptlc1 (125347761): serine palmitoyltransferase [K00654; EC 2.3.1.50]
  Sptlc3 (125353709): serine palmitoyltransferase [K00654; EC 2.3.1.50]
  Sptlc2 (125363661): serine palmitoyltransferase [K00654; EC 2.3.1.50]
  Pik3cb (125342393): phosphatidylinositol 4,5-bisphosphate 3-kinase catalytic subunit beta isoform [K00922; EC 2.7.1.153]
  Pik3ca (125351954): phosphatidylinositol 4,5-bisphosphate 3-kinase catalytic subunit alpha isoform [K00922; EC 2.7.1.153]
  Pik3cd (125354550): LOW QUALITY PROTEIN: phosphatidylinositol 4,5-bisphosphate 3-kinase catalytic subunit delta isoform [K00922; EC 2.7.1.153]
  Pten (125343908): phosphatidylinositol 3,4,5-trisphosphate 3-phosphatase and dual-specificity protein phosphatase PTEN [K01110; EC 3.1.3.16, 3.1.3.48, 3.1.3.67]
  Pld1 (125351980): phospholipase D1 isoform X1 [K01115; EC 3.1.4.4]
  Pld2 (125365880): phospholipase D2 isoform X1 [K01115; EC 3.1.4.4]
  Ctsd (125361738): cathepsin D [K01379; EC 3.4.23.5]
  Acer1 (125347927): alkaline ceramidase [K01441; EC 3.5.1.23]
  Acer2 (125359422): alkaline ceramidase [K01441; EC 3.5.1.23]
  125344130: sphinganine-1-phosphate aldolase [K01634; EC 4.1.2.27]
  Sgpl1 (125346422): sphinganine-1-phosphate aldolase [K01634; EC 4.1.2.27]
  Bax (125338870): apoptosis regulator BAX [K02159]
  Bcl2 (125363906): apoptosis regulator Bcl-2 isoform X1 [K02161]
  Nfkb1 (125341680): nuclear factor NF-kappa-B p105 subunit isoform X1 [K02580]
  Pik3r2 (125348916): phosphatidylinositol 3-kinase regulatory subunit beta [K02649]
  Pik3r3 (125355095): phosphatidylinositol 3-kinase regulatory subunit gamma [K02649]
  Pik3r1 (125367817): phosphatidylinositol 3-kinase regulatory subunit alpha isoform X1 [K02649]
  Prkca (125366443): LOW QUALITY PROTEIN: protein kinase C alpha type [K02677; EC 2.7.11.13]
  Hras (125362333): GTPase HRas isoform X1 [K02833]
  Tnf (125352808): tumor necrosis factor [K03156]
  Tradd (125358313): tumor necrosis factor receptor type 1-associated DEATH domain protein [K03171]
  Traf2 (125351527): TNF receptor-associated factor 2 [K03173; EC 2.3.2.27]
  Ppp2r1a (125339058): serine/threonine-protein phosphatase 2A 65 kDa regulatory subunit A alpha isoform [K03456]
  Ppp2r1b (125349569): serine/threonine-protein phosphatase 2A 65 kDa regulatory subunit A beta isoform [K03456]
  Kng1 (125351899): kininogen-1 isoform X1 [K03898]
  Bdkrb2 (125363290): B2 bradykinin receptor [K03916]
  Oprd1 (125354254): delta-type opioid receptor [K04213]
  Adora1 (125359648): adenosine receptor A1 [K04265]
  S1pr1 (125355609): sphingosine 1-phosphate receptor 1 [K04288]
  S1pr3 (125346027): sphingosine 1-phosphate receptor 3 [K04290]
  S1pr2 (125348760): sphingosine 1-phosphate receptor 2 [K04292]
  S1pr4 (125348646): sphingosine 1-phosphate receptor 4 [K04293]
  S1pr5 (125348754): sphingosine 1-phosphate receptor 5 [K04295]
  Gna12 (125339093): guanine nucleotide-binding protein subunit alpha-12 [K04346]
  Ppp2r2a (125339250): serine/threonine-protein phosphatase 2A 55 kDa regulatory subunit B alpha isoform isoform X1 [K04354]
  Ppp2r2b (125340030): serine/threonine-protein phosphatase 2A 55 kDa regulatory subunit B beta isoform isoform X1 [K04354]
  Ppp2r2d (125345937): serine/threonine-protein phosphatase 2A 55 kDa regulatory subunit B delta isoform isoform X1 [K04354]
  Ppp2r2c (125364547): LOW QUALITY PROTEIN: protein phosphatase 2, regulatory subunit B, gamma [K04354]
  Raf1 (125358819): RAF proto-oncogene serine/threonine-protein kinase isoform X1 [K04366; EC 2.7.11.1]
  Map2k1 (125340362): dual specificity mitogen-activated protein kinase kinase 1 [K04368; EC 2.7.12.2]
  Map2k2 (125348606): dual specificity mitogen-activated protein kinase kinase 2 [K04369; EC 2.7.12.2]
  Mapk3 (125340801): mitogen-activated protein kinase 3 [K04371; EC 2.7.11.24]
  Mapk1 (125349325): mitogen-activated protein kinase 1 [K04371; EC 2.7.11.24]
  Ppp2cb (125339471): serine/threonine-protein phosphatase 2A catalytic subunit beta isoform [K04382; EC 3.1.3.16]
  Ppp2ca (125342175): serine/threonine-protein phosphatase 2A catalytic subunit alpha isoform [K04382; EC 3.1.3.16]
  125343037: LOW QUALITY PROTEIN: ras-related C3 botulinum toxin substrate 1-like [K04392]
  Rac1 (125366701): ras-related C3 botulinum toxin substrate 1 isoform X1 [K04392]
  Map3k5 (125357320): mitogen-activated protein kinase kinase kinase 5 isoform X1 [K04426; EC 2.7.11.25]
  Mapk9 (125341845): mitogen-activated protein kinase 9 isoform X1 [K04440; EC 2.7.11.24]
  Mapk8 (125346549): mitogen-activated protein kinase 8 isoform X1 [K04440; EC 2.7.11.24]
  Mapk10 (125364712): mitogen-activated protein kinase 10 isoform X1 [K04440; EC 2.7.11.24]
  Mapk13 (125352181): mitogen-activated protein kinase 13 [K04441; EC 2.7.11.24]
  Mapk14 (125352654): mitogen-activated protein kinase 14 isoform X1 [K04441; EC 2.7.11.24]
  Mapk11 (125356681): LOW QUALITY PROTEIN: mitogen-activated protein kinase 11 [K04441; EC 2.7.11.24]
  Mapk12 (125357039): mitogen-activated protein kinase 12 isoform X1 [K04441; EC 2.7.11.24]
  Tp53 (125365886): cellular tumor antigen p53 [K04451]
  Akt2 (125338979): RAC-beta serine/threonine-protein kinase [K04456; EC 2.7.11.1]
  Akt3 (125359645): RAC-gamma serine/threonine-protein kinase isoform X1 [K04456; EC 2.7.11.1]
  125363440: RAC serine/threonine-protein kinase [K04456; EC 2.7.11.1]
  Akt1 (125363452): RAC-alpha serine/threonine-protein kinase [K04456; EC 2.7.11.1]
  Rhoa (125342586): transforming protein RhoA [K04513]
  125347858: transforming protein RhoA-like [K04513]
  125367464: transforming protein RhoA-like [K04513]
  Rock1 (125364223): rho-associated protein kinase 1 isoform X1 [K04514; EC 2.7.11.39]
  Gnai2 (125342659): guanine nucleotide-binding protein G(i) subunit alpha-2 [K04630]
  Gnai1 (125346949): guanine nucleotide-binding protein G(i) subunit alpha-1 [K04630]
  Gnai3 (125363844): guanine nucleotide-binding protein G(i) subunit alpha-3 [K04630]
  Gnaq (125340416): guanine nucleotide-binding protein G(q) subunit alpha [K04634]
  Gna13 (125365237): guanine nucleotide-binding protein subunit alpha-13 [K04639]
  Cers1 (125348942): sphingoid base N-stearoyltransferase [K04710; EC 2.3.1.299]
  Sgms2 (125341416): sphingomyelin synthase / ceramide phosphoethanolamine synthase / phosphatidylethanolamine phospholipase C [K04714; EC 2.7.8.27, 2.7.8.48, 3.1.4.62]
  Sgms1 (125346323): sphingomyelin synthase / ceramide phosphoethanolamine synthase / phosphatidylethanolamine phospholipase C [K04714; EC 2.7.8.27, 2.7.8.48, 3.1.4.62]
  Sgpp1 (125363184): sphingosine-1-phosphate phosphatase 1 [K04716; EC 3.1.3.114]
  Sgpp2 (125350258): sphingosine-1-phosphate phosphotase 2 [K04717; EC 3.1.3.114]
  Sphk2 (125338852): sphingosine kinase 2 [K04718; EC 2.7.1.91]
  Sphk1 (125365222): sphingosine kinase 1 [K04718; EC 2.7.1.91]
  Bid (125342721): BH3-interacting domain death agonist [K04726]
  Rela (125361933): transcription factor p65 isoform X1 [K04735]
  Abcc1 (125340300): ATP-binding cassette, subfamily C (CFTR/MRP), member 1 [K05665; EC 7.6.2.3]
  Fyn (125357194): tyrosine-protein kinase Fyn isoform X1 [K05703; EC 2.7.10.2]
  Plcb2 (125340765): 1-phosphatidylinositol 4,5-bisphosphate phosphodiesterase beta-2 isoform X1 [K05858; EC 3.1.4.11]
  Plcb4 (125353265): 1-phosphatidylinositol 4,5-bisphosphate phosphodiesterase beta-4 isoform X1 [K05858; EC 3.1.4.11]
  Plcb1 (125353267): 1-phosphatidylinositol 4,5-bisphosphate phosphodiesterase beta-1 isoform X1 [K05858; EC 3.1.4.11]
  Plcb3 (125362680): 1-phosphatidylinositol 4,5-bisphosphate phosphodiesterase beta-3 isoform X1 [K05858; EC 3.1.4.11]
  Pdpk1 (125341041): 3-phosphoinositide-dependent protein kinase 1 isoform X1 [K06276; EC 2.7.11.1]
  Kras (125342925): GTPase KRas isoform X1 [K07827]
  Nras (125355453): GTPase NRas [K07828]
  Rac2 (125353732): ras-related C3 botulinum toxin substrate 2 [K07860]
  Rac3 (125365137): ras-related C3 botulinum toxin substrate 3 isoform X1 [K07861]
  Fcer1g (125359050): high affinity immunoglobulin epsilon receptor subunit gamma [K07983]
  Fcer1a (125359267): high affinity immunoglobulin epsilon receptor subunit alpha [K08089]
  Ms4a2 (125361646): high affinity immunoglobulin epsilon receptor subunit beta [K08090]
  Gab2 (125362370): GRB2-associated-binding protein 2 isoform X1 [K08091]
  Ppp2r3a (125342663): serine/threonine-protein phosphatase 2A regulatory subunit B'' subunit alpha isoform X1 [K11583]
  Ppp2r3c (125363344): serine/threonine-protein phosphatase 2A regulatory subunit B'' subunit gamma isoform X1 [K11583]
  Ppp2r5d (125352573): serine/threonine-protein phosphatase 2A 56 kDa regulatory subunit delta isoform isoform X1 [K11584]
  Ppp2r5a (125359169): serine/threonine-protein phosphatase 2A 56 kDa regulatory subunit alpha isoform [K11584]
  Ppp2r5b (125361732): serine/threonine-protein phosphatase 2A 56 kDa regulatory subunit beta isoform [K11584]
  Ppp2r5e (125363404): serine/threonine-protein phosphatase 2A 56 kDa regulatory subunit epsilon isoform isoform X1 [K11584]
  Ppp2r5c (125363454): serine/threonine-protein phosphatase 2A 56 kDa regulatory subunit gamma isoform isoform X1 [K11584]
  Asah1 (125339342): acid ceramidase [K12348; EC 3.5.1.23]
  125343128: neutral ceramidase-like [K12349; EC 3.5.1.23]
  125343139: LOW QUALITY PROTEIN: neutral ceramidase-like [K12349; EC 3.5.1.23]
  Smpd1 (125361385): sphingomyelin phosphodiesterase [K12350; EC 3.1.4.12]
  Smpd2 (125357063): sphingomyelin phosphodiesterase 2 [K12351; EC 3.1.4.12]
  Nos3 (125347314): LOW QUALITY PROTEIN: nitric oxide synthase, endothelial [K13242; EC 1.14.13.39]
  Rock2 (125356729): rho-associated protein kinase 2 isoform X1 [K17388; EC 2.7.11.39]
  Prkce (125356479): novel protein kinase C epsilon type [K18050; EC 2.7.11.13]
  Prkcz (125354478): protein kinase C zeta type [K18952; EC 2.7.11.13]
  Nsmaf (125361036): factor associated with neutral sphingomyelinase activation [K18953]
  Prkcb (125340531): protein kinase C beta type isoform X1 [K19662; EC 2.7.11.13]
  Prkcg (125338673): protein kinase C gamma type [K19663; EC 2.7.11.13]
  Cers6 (125350590): sphingoid base N-palmitoyltransferase [K23727; EC 2.3.1.291]
  Cers5 (125364921): sphingoid base N-palmitoyltransferase [K23727; EC 2.3.1.291]
  Cers4 (125348680): very-long-chain ceramide synthase [K24621; EC 2.3.1.297]
  Cers2 (125360018): very-long-chain ceramide synthase [K24621; EC 2.3.1.297]
  Cers3 (125368509): very-long-chain ceramide synthase / ultra-long-chain ceramide synthase [K24622; EC 2.3.1.297, 2.3.1.298]
  Sptssb (125351345): serine palmitoyltransferase small subunit [K26384]
  125361972: serine palmitoyltransferase small subunit [K26384]
  Sptssa (125363103): serine palmitoyltransferase small subunit [K26384]
